Sphingolipid metabolism in Coniochaeta ligniaria NRRL 30616

Class: Lipid metabolism. Proteins placed by automatic annotation (unreviewed entries).

Member: sphingolipid 4-desaturase (EC 1.14.19.17). Genes: CONLIGDRAFT_133548 (A0A1J7I7Z5)
  an N-acylsphinganine + 2 Fe(II)-[cytochrome b5] + O2 + 2 H(+) = an N-acylsphing-4-enine + 2 Fe(III)-[cytochrome b5] + 2 H2O [RHEA:46544]
Other members. Genes: CONLIGDRAFT_218363 (A0A1J7I527), CONLIGDRAFT_489052 (A0A1J7IGI1), CONLIGDRAFT_594375 (A0A1J7JL13)
